Lyases: phosphorus-oxygen lyases (EC 4.6) in the metabolic network rhea_CORGL of Corynebacterium glutamicum (strain ATCC 13032 / DSM 20300 / JCM 1318 / BCRC 11384 / CCUG 27702 / LMG 3730 / NBRC 12168 / NCIMB 10025 / NRRL B-2784 / 534)

- cyclic pyranopterin monophosphate synthase: (8S)-3',8-cyclo-7,8-dihydroguanosine 5'-triphosphate <=> cyclic pyranopterin phosphate + diphosphate [generic compartment 1]. Genes: moaC. EC 4.6.1.17
- 2-C-methyl-D-erythritol 2,4-cyclodiphosphate synthase: CMP + 2-C-methyl-D-erythritol 2,4-cyclic diphosphate <=> 4-CDP-2-C-methyl-D-erythritol 2-phosphate [generic compartment 1]. Genes: ispF. EC 4.6.1.12
